# IL-17 signaling pathway - Piliocolobus tephrosceles (Ugandan red Colobus)
KEGG pathway pteh04657
Organism: Piliocolobus tephrosceles (Ugandan red Colobus) (Eukaryotes > Animals > Mammals > Primates)
The steps and any description are KEGG's general ones. This genome's genes are matched to them by orthology.
Class: Organismal Systems > Immune system

Interactions and regulation (reference wiring, genes placed by orthology):
- IL25 activates the complex of IL17RA + IL17RB.
- The complex of IL17RA + IL17RB activates TRADD and the complex of TRAF6 + TRAF3IP2.
- TRADD activates FADD.
- FADD activates CASP3/CASP8/111551382 [CASP3].
- The complex of TRAF6 + TRAF3IP2 indirectly activates NFKB1/RELA and FOS group (FOS, FOSB, JUN, JUND, 111554263 [JUND], 111532931 [FOSL1]).
- FOS group induces expression of IL4, IL5, IL13 and CCL17.
- NFKB1/RELA induces expression of IL4, IL5, IL13 and CCL17.
- TRAF3IP2 activates IL17A and IL17RA.
- IL17A activates the complex of IL17RA + IL17RC.
- The complex of IL17RA + IL17RC indirectly activates MAPK3/MAPK1 and GSK3B.
- The complex of IL17RA + IL17RC binds TRAF3IP2.
- TRAF3IP2 activates the complex of TRAF5 + TRAF2.
- TRAF3IP2 activates TRAF6 by ubiquitination.
- TRAF6 activates the complex of MAP3K7 + TAB3 + TAB2 and CEBPB.
- TRAF6 indirectly activates MAPK12 group (MAPK12, MAPK14, MAPK13, MAPK11, MAPK10, MAPK9, MAPK8, MAPK3, MAPK1, MAPK4, MAPK6, MAPK7, MAPK15).
- The complex of MAP3K7 + TAB3 + TAB2 activates the complex of IKBKB + CHUK by phosphorylation.
- The complex of IKBKB + CHUK phosphorylates NFKBIA.
- MAPK12 group activates FOS group.
- FOS group induces expression of CXCL1 group (CXCL1, 111524574 [CXCL1_2_3], 111528185 [CXCL1_2_3], 111531279 [CXCL1_2_3]), CXCL6/CXCL5/111532251 [CXCL5_6], CXCL8, CXCL10, 111526876 [CCL2], CCL7, CCL20, IL6, TNF, PTGS2, CSF3, CSF2, 111530105 [DEFB4], MUC5B/MUC5AC, S100A8, S100A9, LCN2, MMP1, MMP3, MMP9 and MMP13.
- CEBPB induces expression of CXCL1 group, CXCL6/CXCL5/111532251 [CXCL5_6], CXCL8, CXCL10, 111526876 [CCL2], CCL7, CCL20, IL6, TNF, PTGS2, CSF3, CSF2, 111530105 [DEFB4], MUC5B/MUC5AC, S100A8, S100A9, LCN2, MMP1, MMP3, MMP9 and MMP13.
- The complex of TRAF5 + TRAF2 activates ELAVL1.
- The complex of TRAF5 + TRAF2 inhibits SRSF1.
- GSK3B inhibits CEBPB by phosphorylation.
- MAPK3/MAPK1 inhibits CEBPB by phosphorylation.
- TRAF3 inhibits the complex of IL17RA + IL17RC.
- The complex of TNFAIP3 + ANAPC5 inhibits TRAF6.
- The complex of TNFAIP3 + ANAPC5 binds the complex of IL17RA + IL17RC.
- TBK1/111539247 [TBK1] inhibits TRAF3IP2 by phosphorylation.
- NFKB1/RELA induces expression of CXCL1 group, CXCL6/CXCL5/111532251 [CXCL5_6], CXCL8, CXCL10, 111526876 [CCL2], CCL7, CCL20, IL6, TNF, PTGS2, CSF3, CSF2, 111530105 [DEFB4], MUC5B/MUC5AC, S100A8, S100A9, LCN2, MMP1, MMP3, MMP9 and MMP13.
- NFKB1/RELA dissociates from NFKBIA.
- IL17F activates the complex of IL17RA + IL17RC.
- TRAF4 inhibits TRAF3IP2.
- IKBKE activates TRAF3IP2 by phosphorylation.
- USP25 inhibits TRAF6 and the complex of TRAF5 + TRAF2.
- IL17C activates the complex of IL17RA + IL17RE.
- The complex of IL17RA + IL17RE activates the complex of TRAF6 + TRAF3IP2.
- The complex of TRAF6 + TRAF3IP2 indirectly activates NFKB1/RELA and FOS group.
- FOS group induces expression of IL1B and IFNG.
- NFKB1/RELA induces expression of IL1B and IFNG.
- IL17B activates IL17RB.
- IL17RB activates the complex of TRAF6 + TRAF3IP2.
- The complex of TRAF6 + TRAF3IP2 indirectly activates NFKB1/RELA and FOS group.

Genes:
- MMP1 (111540071): interstitial collagenase isoform X1 [K01388; EC 3.4.24.7]
- MMP3 (111540075): stromelysin-1 [K01394; EC 3.4.24.17]
- MMP9 (111530012): matrix metalloproteinase-9 [K01403; EC 3.4.24.35]
- CASP3 (111548479): caspase-3 isoform X1 [K02187; EC 3.4.22.56]
- 111551382: caspase-3-like isoform X1 [K02187; EC 3.4.22.56]
- FADD (111522332): FAS-associated death domain protein [K02373]
- NFKB1 (111547971): nuclear factor NF-kappa-B p105 subunit isoform X1 [K02580]
- GSK3B (111543871): glycogen synthase kinase-3 beta isoform X1 [K03083; EC 2.7.11.26]
- TNF (111523940): tumor necrosis factor [K03156]
- TRADD (111541333): tumor necrosis factor receptor type 1-associated DEATH domain protein isoform X1 [K03171]
- TRAF2 (111553030): TNF receptor-associated factor 2 isoform X1 [K03173; EC 2.3.2.27]
- TRAF3 (111538162): TNF receptor-associated factor 3 isoform X1 [K03174]
- TRAF6 (111521878): TNF receptor-associated factor 6 [K03175; EC 2.3.2.27]
- ANAPC5 (111537907): anaphase-promoting complex subunit 5 isoform X1 [K03352]
- HSP90AA1 (111538310): heat shock protein HSP 90-alpha [K04079]
- HSP90AB1 (111543094): heat shock protein HSP 90-beta [K04079]
- 111549509: LOW QUALITY PROTEIN: heat shock protein HSP 90-alpha-like [K04079]
- MAPK3 (111525729): mitogen-activated protein kinase 3 isoform X1 [K04371; EC 2.7.11.24]
- MAPK1 (111530673): mitogen-activated protein kinase 1 [K04371; EC 2.7.11.24]
- FOS (111521118): proto-oncogene c-Fos [K04379]
- CASP8 (111547169): caspase-8 isoform X1 [K04398; EC 3.4.22.61]
- TAB2 (111523666): TGF-beta-activated kinase 1 and MAP3K7-binding protein 2 isoform X1 [K04404]
- MAP3K7 (111538092): mitogen-activated protein kinase kinase kinase 7 isoform X1 [K04427; EC 2.7.11.25]
- MAPK10 (111530867): mitogen-activated protein kinase 10 isoform X1 [K04440; EC 2.7.11.24]
- MAPK9 (111535725): mitogen-activated protein kinase 9 isoform X1 [K04440; EC 2.7.11.24]
- MAPK8 (111554538): mitogen-activated protein kinase 8 isoform X1 [K04440; EC 2.7.11.24]
- MAPK12 (111532954): mitogen-activated protein kinase 12 [K04441; EC 2.7.11.24]
- MAPK14 (111542972): mitogen-activated protein kinase 14 isoform X1 [K04441; EC 2.7.11.24]
- MAPK13 (111542973): mitogen-activated protein kinase 13 isoform X1 [K04441; EC 2.7.11.24]
- MAPK11 (111549140): mitogen-activated protein kinase 11 isoform X1 [K04441; EC 2.7.11.24]
- JUN (111523160): transcription factor AP-1 [K04448]
- 111554263: transcription factor jun-D [K04449]
- JUND (113219582): transcription factor jun-D [K04449]
- MAPK7 (111528146): mitogen-activated protein kinase 7 isoform X1 [K04464; EC 2.7.11.24]
- CHUK (111538794): inhibitor of nuclear factor kappa-B kinase subunit alpha isoform X1 [K04467; EC 2.7.11.10]
- 111532931: fos-related antigen 1-like [K04502]
- IL1B (111528224): interleukin-1 beta [K04519]
- IFNG (111528616): interferon gamma [K04687]
- NFKBIA (111524454): NF-kappa-B inhibitor alpha [K04734]
- RELA (111522422): transcription factor p65 isoform X1 [K04735]
- IL17RA (111526410): interleukin-17 receptor A [K05164]
- IL17RB (111524363): interleukin 17 receptor B [K05165]
- IL17RC (111546940): interleukin-17 receptor C isoform X1 [K05166]
- IL17RE (111546941): interleukin 17 receptor E [K05168]
- IL6 (111545050): interleukin-6 isoform X1 [K05405]
- 111539247: serine/threonine-protein kinase TBK1-like [K05410; EC 2.7.11.10]
- TBK1 (111551230): serine/threonine-protein kinase TBK1 [K05410; EC 2.7.11.10]
- CSF3 (111537268): granulocyte colony-stimulating factor isoform X1 [K05423]
- CSF2 (111527561): granulocyte-macrophage colony-stimulating factor [K05427]
- IL5 (111529520): interleukin 5 [K05428]
- IL4 (111529515): interleukin-4 [K05430]
- IL13 (111529504): interleukin 13 [K05435]
- IL17A (111543200): interleukin-17A [K05489]
- IL17B (111552659): interleukin 17B [K05490]
- IL17C (111553801): interleukin 17C [K05491]
- IL17D (111525320): interleukin 17D [K05492]
- 113224801: interleukin 17D [K05492]
- IL25 (111554823): interleukin 17E [K05493]
- IL17F (111542885): interleukin 17F [K05494]
- 111524574: growth-regulated alpha protein-like [K05505]
- 111528185: growth-regulated alpha protein-like isoform X2 [K05505]
- 111531279: growth-regulated protein homolog gamma-like [K05505]
- CXCL1 (111531286): growth-regulated alpha protein [K05505]
- CXCL6 (111531293): C-X-C motif chemokine 6 [K05506]
- CXCL5 (111532227): C-X-C motif chemokine 5-like [K05506]
- 111532251: C-X-C motif chemokine 5-like [K05506]
- CCL7 (111526875): C-C motif chemokine 7 [K05509]
- MAPK4 (111539658): mitogen-activated protein kinase 4 isoform X1 [K06855; EC 2.7.11.24]
- MAPK6 (111552795): mitogen-activated protein kinase 6 [K06855; EC 2.7.11.24]
- IKBKB (111544093): inhibitor of nuclear factor kappa-B kinase subunit beta isoform X1 [K07209; EC 2.7.11.10]
- IKBKE (111522719): inhibitor of nuclear factor kappa-B kinase subunit epsilon isoform X1 [K07211; EC 2.7.11.10]
- MMP13 (111540074): matrix metalloproteinase-13 (collagenase 3) [K07994; EC 3.4.24.-]
- FOSB (111519974): protein fosB [K09029]
- HSP90B1 (111524308): endoplasmin [K09487]
- TRAF4 (111520789): TNF receptor-associated factor 4 [K09848]
- TRAF5 (111531090): TNF receptor-associated factor 5 isoform X1 [K09849]
- CXCL8 (111531283): interleukin-8 [K10030]
- CEBPB (111521006): CCAAT/enhancer-binding protein beta [K10048]
- USP25 (111552976): ubiquitin carboxyl-terminal hydrolase 25 isoform X1 [K11849; EC 3.4.19.12]
- TNFAIP3 (111525526): tumor necrosis factor alpha-induced protein 3 [K11859; EC 3.4.19.12]
- PTGS2 (111536921): prostaglandin G/H synthase 2 [K11987; EC 1.14.99.1]
- CXCL10 (111549386): C-X-C motif chemokine 10 [K12671]
- TAB3 (111536582): TGF-beta-activated kinase 1 and MAP3K7-binding protein 3 isoform X1 [K12793]
- SRSF1 (111537624): serine/arginine-rich splicing factor 1 [K12890]
- ELAVL1 (111522606): ELAV-like protein 1 [K13088]
- MUC5B (111520609): mucin-5 [K13908]
- MUC5AC (111520645): mucin-5 [K13908]
- 111526876: C-C motif chemokine 2 isoform X1 [K14624]
- CCL20 (111527543): C-C motif chemokine 20 isoform X1 [K14625]
- MAPK15 (111523596): mitogen-activated protein kinase 15 [K19603; EC 2.7.11.24]
- CCL17 (111541235): C-C motif chemokine 17 [K21083]
- 111530105: beta-defensin 4 [K21100]
- TRAF3IP2 (111547325): adapter protein CIKS isoform X1 [K21124]
- S100A8 (111543684): protein S100-A8 [K21127]
- S100A9 (111543682): protein S100-A9 [K21128]
- LCN2 (111545884): lipocalin 2 [K21129]
